L-methionine biosynthesis via salvage pathway in Azospirillum humicireducens

Class: Amino-acid biosynthesis. Proteins placed by automatic annotation (unreviewed entries).

Sub-pathway: S-methyl-5-thio-alpha-D-ribose 1-phosphate from S-methyl-5'-thioadenosine (phosphorylase route)
Step 1 of 1: S-methyl-5'-thioadenosine phosphorylase (EC 2.4.2.28). Genes: mtnP (A6A40_07445, A0A160JGD1)
  S-methyl-5'-thioadenosine + phosphate = 5-(methylsulfanyl)-alpha-D-ribose 1-phosphate + adenine [RHEA:11852]

Sub-pathway: L-methionine from S-methyl-5-thio-alpha-D-ribose 1-phosphate
Step 1 of 6: S-methyl-5-thioribose-1-phosphate isomerase (EC 5.3.1.23). Genes: mtnA (A6A40_11100, A0A160JHU6)
  5-(methylsulfanyl)-alpha-D-ribose 1-phosphate = 5-(methylsulfanyl)-D-ribulose 1-phosphate [RHEA:19989]
  5-deoxy-alpha-D-ribose 1-phosphate = 5-deoxy-D-ribulose 1-phosphate [RHEA:61296]
Step 5 of 6: acireductone dioxygenase (Fe(2+)-requiring) (EC 1.13.11.54); acireductone dioxygenase (Ni(2+)-requiring) (EC 1.13.11.53). Genes: mtnD (A6A40_04935, A0A160JEP6)
  1,2-dihydroxy-5-(methylsulfanyl)pent-1-en-3-one + O2 = 4-methylsulfanyl-2-oxobutanoate + formate + 2 H(+) [RHEA:24504]
  1,2-dihydroxy-5-(methylsulfanyl)pent-1-en-3-one + O2 = 3-(methylsulfanyl)propanoate + CO + formate + 2 H(+) [RHEA:14161]
